Pathway: Peroxisome - Selaginella moellendorffii
KEGG pathway smo04146
Organism: Selaginella moellendorffii (Eukaryotes > Plants > other Vascular plants > Ferns)
Derived from the reference map by orthology, which does not show that the pathway is active here.
Class: Cellular Processes > Transport and catabolism

Peroxisomes are essential organelles that play a key role in redox signalling and lipid homeostasis. They contribute to many crucial metabolic processes such as fatty acid oxidation, biosynthesis of ether lipids and free radical detoxification. The biogenesis of peroxisomes starts with the early peroxins PEX3, PEX16 and PEX19 and proceeds via several steps. The import of membrane proteins into peroxisomes needs PEX19 for recognition, targeting and insertion via docking at PEX3. Matrix proteins in the cytosol are recognized by peroxisomal targeting signals (PTS) and transported to the docking complex at the peroxisomal membrane. Peroxisomes' deficiencies lead to severe and often fatal inherited peroxisomal disorders (PD). PDs are usually classified in two groups. The first group is disorders of peroxisome biogenesis which include Zellweger syndrome, and the second group is single peroxisomal enzyme deficiencies.

## Interactions and regulation (reference wiring, genes placed by orthology)
Key: -> activation, -| inhibition, => induced expression, =| repressed expression, --- binding, -+- dissociation, ..> indirect effect, -/- lost interaction, ... state change.
SELMODRAFT_115678 [PEX1]/SELMODRAFT_448703 [PEX1] is linked to SELMODRAFT_111871 [PEX6]/SELMODRAFT_513 [PEX6] (relation type not given)
SELMODRAFT_89039 [PEX7]/SELMODRAFT_93279 [PEX7] is linked to SELMODRAFT_444455 [PEX5]/SELMODRAFT_78782 [PEX5] (relation type not given)

## Genes
SELMODRAFT_228167: hypothetical protein [K13335]
SELMODRAFT_229029: hypothetical protein [K13335]
SELMODRAFT_74269: hypothetical protein [K13336]
SELMODRAFT_179107: hypothetical protein [K13337]
SELMODRAFT_115678: hypothetical protein [K13338; EC 3.6.4.-]
SELMODRAFT_448703: hypothetical protein [K13338; EC 3.6.4.-]
SELMODRAFT_111871: hypothetical protein [K13339; EC 3.6.4.-]
SELMODRAFT_513: hypothetical protein [K13339; EC 3.6.4.-]
SELMODRAFT_89039: hypothetical protein [K13341]
SELMODRAFT_93279: hypothetical protein [K13341]
SELMODRAFT_444455: hypothetical protein [K13342]
SELMODRAFT_78782: hypothetical protein [K13342]
SELMODRAFT_173180: hypothetical protein [K13344]
SELMODRAFT_443291: hypothetical protein [K13344]
SELMODRAFT_155680: hypothetical protein [K13345]
SELMODRAFT_437729: hypothetical protein [K13345]
TED3-1 (SELMODRAFT_413661): hypothetical protein [K06664; EC 2.3.2.27, 2.3.2.36]
TED3-2 (SELMODRAFT_416594): hypothetical protein [K06664; EC 2.3.2.27, 2.3.2.36]
SELMODRAFT_115164: hypothetical protein [K13347]
SELMODRAFT_422597: hypothetical protein [K13347]
SELMODRAFT_73281: hypothetical protein [K13347]
SELMODRAFT_88562: hypothetical protein [K13347]
SELMODRAFT_124507: hypothetical protein [K13348]
SELMODRAFT_127764: hypothetical protein [K13348]
SELMODRAFT_129542: hypothetical protein [K13348]
SELMODRAFT_132224: hypothetical protein [K13348]
SELMODRAFT_446690: hypothetical protein [K13348]
SELMODRAFT_448158: hypothetical protein [K13348]
SELMODRAFT_56885: hypothetical protein [K13348]
SELMODRAFT_66864: hypothetical protein [K13348]
SELMODRAFT_79996: hypothetical protein [K13348]
SELMODRAFT_84921: hypothetical protein [K13348]
SELMODRAFT_106466: hypothetical protein [K13354]
SELMODRAFT_110345: hypothetical protein [K13354]
SELMODRAFT_160785: hypothetical protein [K13354]
SELMODRAFT_84888: hypothetical protein [K13354]
SELMODRAFT_89514: hypothetical protein [K13354]
SELMODRAFT_178690: hypothetical protein [K12261; EC 4.1.2.63]
SELMODRAFT_179619: hypothetical protein [K12261; EC 4.1.2.63]
SELMODRAFT_102227: hypothetical protein [K00477; EC 1.14.11.18]
SELMODRAFT_141696: hypothetical protein [K00477; EC 1.14.11.18]
SELMODRAFT_416220: hypothetical protein [K00477; EC 1.14.11.18]
SELMODRAFT_440351: hypothetical protein [K00477; EC 1.14.11.18]
SELMODRAFT_100571: hypothetical protein [K00232; EC 1.3.3.6]
SELMODRAFT_122536: hypothetical protein [K00232; EC 1.3.3.6]
SELMODRAFT_134372: hypothetical protein [K00232; EC 1.3.3.6]
SELMODRAFT_178082: hypothetical protein [K00232; EC 1.3.3.6]
SELMODRAFT_187751: hypothetical protein [K00232; EC 1.3.3.6]
SELMODRAFT_438464: hypothetical protein [K00232; EC 1.3.3.6]
SELMODRAFT_442553: hypothetical protein [K00232; EC 1.3.3.6]
SELMODRAFT_90623: hypothetical protein [K00232; EC 1.3.3.6]
SELMODRAFT_101898: hypothetical protein [K07513; EC 2.3.1.16]
SELMODRAFT_236388: hypothetical protein [K07513; EC 2.3.1.16]
SELMODRAFT_447769: hypothetical protein [K07513; EC 2.3.1.16]
SELMODRAFT_450889: hypothetical protein [K07513; EC 2.3.1.16]
SELMODRAFT_146763: hypothetical protein [K13237; EC 1.3.1.124]
SELMODRAFT_178329: hypothetical protein [K13237; EC 1.3.1.124]
SELMODRAFT_271745: hypothetical protein [K13237; EC 1.3.1.124]
SELMODRAFT_57313: hypothetical protein [K13237; EC 1.3.1.124]
SELMODRAFT_106195: hypothetical protein [K12663; EC 5.3.3.21]
SELMODRAFT_430350: hypothetical protein [K12663; EC 5.3.3.21]
SELMODRAFT_232616: hypothetical protein [K25819; EC 7.6.2.4]
(ALD),: peroxisomal ABC transporter [EC:7.6.2.4]
SmABCD10 (SELMODRAFT_439220): ATP-binding cassette transporter [K25819; EC 7.6.2.4]
SELMODRAFT_141243: hypothetical protein [K01897; EC 6.2.1.3]
SELMODRAFT_165130: hypothetical protein [K01897; EC 6.2.1.3]
SELMODRAFT_167182: hypothetical protein [K01897; EC 6.2.1.3]
SELMODRAFT_266643: hypothetical protein [K01897; EC 6.2.1.3]
SELMODRAFT_442966: hypothetical protein [K01897; EC 6.2.1.3]
SELMODRAFT_76207: hypothetical protein [K01897; EC 6.2.1.3]
SELMODRAFT_95195: hypothetical protein [K01897; EC 6.2.1.3]
SELMODRAFT_96881: hypothetical protein [K01897; EC 6.2.1.3]
SELMODRAFT_97046: hypothetical protein [K01897; EC 6.2.1.3]
SELMODRAFT_99821: hypothetical protein [K01897; EC 6.2.1.3]
SELMODRAFT_54771: hypothetical protein [K03426; EC 3.6.1.22]
SELMODRAFT_54773: hypothetical protein [K03426; EC 3.6.1.22]
SELMODRAFT_87617: hypothetical protein [K01578; EC 4.1.1.9]
MS2B-2 (SELMODRAFT_101717): hypothetical protein [K13356; EC 1.2.1.84]
MS2A-1 (SELMODRAFT_270198): hypothetical protein [K13356; EC 1.2.1.84]
MS2A-2 (SELMODRAFT_270623): hypothetical protein [K13356; EC 1.2.1.84]
MS2B-1 (SELMODRAFT_80322): hypothetical protein [K13356; EC 1.2.1.84]
SELMODRAFT_108013: hypothetical protein [K00869; EC 2.7.1.36]
SELMODRAFT_418055: hypothetical protein [K00869; EC 2.7.1.36]
SELMODRAFT_85880: hypothetical protein [K00869; EC 2.7.1.36]
SELMODRAFT_147375: hypothetical protein [K00830; EC 2.6.1.44, 2.6.1.45, 2.6.1.51]
SELMODRAFT_228964: hypothetical protein [K00830; EC 2.6.1.44, 2.6.1.45, 2.6.1.51]
SELMODRAFT_267279: hypothetical protein [K00830; EC 2.6.1.44, 2.6.1.45, 2.6.1.51]
SELMODRAFT_448066: hypothetical protein [K00830; EC 2.6.1.44, 2.6.1.45, 2.6.1.51]
SELMODRAFT_129507: hypothetical protein [K00031; EC 1.1.1.42]
SELMODRAFT_267315: hypothetical protein [K00031; EC 1.1.1.42]
SELMODRAFT_268459: hypothetical protein [K00031; EC 1.1.1.42]
SELMODRAFT_84397: hypothetical protein [K00031; EC 1.1.1.42]
SELMODRAFT_418258: hypothetical protein [K00306; EC 1.5.3.1, 1.5.3.7]
SELMODRAFT_441107: hypothetical protein [K00306; EC 1.5.3.1, 1.5.3.7]
SELMODRAFT_118899: hypothetical protein [K01640; EC 4.1.3.4]
SELMODRAFT_131779: hypothetical protein [K01640; EC 4.1.3.4]
SELMODRAFT_119126: hypothetical protein [K11517; EC 1.1.3.15]
SELMODRAFT_266585: hypothetical protein [K11517; EC 1.1.3.15]
SELMODRAFT_270767: hypothetical protein [K11517; EC 1.1.3.15]
SELMODRAFT_402239: hypothetical protein [K11517; EC 1.1.3.15]
SELMODRAFT_102601: hypothetical protein [K03781; EC 1.11.1.6]
SELMODRAFT_106736: hypothetical protein [K03781; EC 1.11.1.6]
SELMODRAFT_140901: hypothetical protein [K03781; EC 1.11.1.6]
SELMODRAFT_167253: hypothetical protein [K03781; EC 1.11.1.6]
SELMODRAFT_178171: hypothetical protein [K03781; EC 1.11.1.6]
SELMODRAFT_438313: hypothetical protein [K03781; EC 1.11.1.6]
SELMODRAFT_107342: hypothetical protein [K04565; EC 1.15.1.1]
SELMODRAFT_125125: hypothetical protein [K04565; EC 1.15.1.1]
SELMODRAFT_179079: hypothetical protein [K04565; EC 1.15.1.1]
SELMODRAFT_227735: hypothetical protein [K04565; EC 1.15.1.1]
SELMODRAFT_233596: hypothetical protein [K04565; EC 1.15.1.1]
SELMODRAFT_271798: hypothetical protein [K04565; EC 1.15.1.1]
SELMODRAFT_442405: hypothetical protein [K04565; EC 1.15.1.1]
SELMODRAFT_115358: hypothetical protein [K04564; EC 1.15.1.1]
SELMODRAFT_123324: hypothetical protein [K04564; EC 1.15.1.1]
SELMODRAFT_171659: hypothetical protein [K04564; EC 1.15.1.1]
SELMODRAFT_231474: hypothetical protein [K04564; EC 1.15.1.1]
SELMODRAFT_91586: hypothetical protein [K04564; EC 1.15.1.1]
XDH-2 (SELMODRAFT_172098): hypothetical protein [K00106; EC 1.17.1.4, 1.17.3.2]
SELMODRAFT_443347: hypothetical protein [K00106; EC 1.17.1.4, 1.17.3.2]
SELMODRAFT_444585: hypothetical protein [K00106; EC 1.17.1.4, 1.17.3.2]
XDH-1 (SELMODRAFT_83922): hypothetical protein [K00106; EC 1.17.1.4, 1.17.3.2]
SELMODRAFT_165154: hypothetical protein [K11147; EC 1.1.-.-]
SELMODRAFT_270475: hypothetical protein [K11147; EC 1.1.-.-]
